Organism: Afipia massiliensis. Proteins placed by automatic annotation (unreviewed entries).

Member: D-alanine--D-alanine ligase (EC 6.3.2.4). Genes: ddl (YH63_012690, A0A4U6BP54)
  2 D-alanine + ATP = D-alanyl-D-alanine + ADP + phosphate + H(+) [RHEA:11224]
Member: UDP-N-acetylmuramate dehydrogenase (EC 1.3.1.98). Genes: murB (YH63_012680, A0A4U6BP93)
  UDP-N-acetyl-alpha-D-muramate + NADP(+) = UDP-N-acetyl-3-O-(1-carboxyvinyl)-alpha-D-glucosamine + NADPH + H(+) [RHEA:12248]
Member: glutamate racemase (EC 5.1.1.3). Genes: murI (YH63_014570, A0A4U6BTP8)
  L-glutamate = D-glutamate [RHEA:12813]
Member: UDP-N-acetylmuramoyl-L-alanine--D-glutamate ligase (EC 6.3.2.9). Genes: murD (YH63_012650, A0A4U6BP99)
  UDP-N-acetyl-alpha-D-muramoyl-L-alanine + D-glutamate + ATP = UDP-N-acetyl-alpha-D-muramoyl-L-alanyl-D-glutamate + ADP + phosphate + H(+) [RHEA:16429]
Member: UDP-N-acetylglucosamine 1-carboxyvinyltransferase (EC 2.5.1.7). Genes: murA (YH63_005385, A0A4U6BKW0)
  phosphoenolpyruvate + UDP-N-acetyl-alpha-D-glucosamine = UDP-N-acetyl-3-O-(1-carboxyvinyl)-alpha-D-glucosamine + phosphate [RHEA:18681]
Member: UDP-N-acetylmuramate--L-alanine ligase (EC 6.3.2.8). Genes: murC (YH63_012675, A0A4U6BP78)
  UDP-N-acetyl-alpha-D-muramate + L-alanine + ATP = UDP-N-acetyl-alpha-D-muramoyl-L-alanine + ADP + phosphate + H(+) [RHEA:23372]
Member: UDP-N-acetylmuramoyl-L-alanyl-D-glutamate--2,6-diaminopimelate ligase (EC 6.3.2.13). Genes: murE (YH63_012635, A0A4U6BP40)
  UDP-N-acetyl-alpha-D-muramoyl-L-alanyl-D-glutamate + meso-2,6-diaminopimelate + ATP = UDP-N-acetyl-alpha-D-muramoyl-L-alanyl-gamma-D-glutamyl-meso-2,6-diaminopimelate + ADP + phosphate + H(+) [RHEA:23676]
Member: peptidoglycan glycosyltransferase (EC 2.4.99.28). Genes: YH63_006070 (A0A4U6BLE0), YH63_017855 (A0A4U6BRK5), YH63_021025 (A0A4U6BT23), pbpC (YH63_018350, A0A4U6BYV5), mtgA (YH63_008675, A0A4V6BEI3)
  [GlcNAc-(1->4)-Mur2Ac(oyl-L-Ala-gamma-D-Glu-L-Lys-D-Ala-D-Ala)](n)-di-trans,octa-cis-undecaprenyl diphosphate + beta-D-GlcNAc-(1->4)-Mur2Ac(oyl-L-Ala-gamma-D-Glu-L-Lys-D-Ala-D-Ala)-di-trans,octa-cis-undecaprenyl diphosphate = [GlcNAc-(1->4)-Mur2Ac(oyl-L-Ala-gamma-D-Glu-L-Lys-D-Ala-D-Ala)](n+1)-di-trans,octa-cis-undecaprenyl diphosphate + di-trans,octa-cis-undecaprenyl diphosphate + H(+) [RHEA:23708]
Member: UDP-N-acetylmuramoyl-tripeptide--D-alanyl-D-alanine ligase (EC 6.3.2.10). Genes: murF (YH63_012640, A0A4U6BNZ7)
  D-alanyl-D-alanine + UDP-N-acetyl-alpha-D-muramoyl-L-alanyl-gamma-D-glutamyl-meso-2,6-diaminopimelate + ATP = UDP-N-acetyl-alpha-D-muramoyl-L-alanyl-gamma-D-glutamyl-meso-2,6-diaminopimeloyl-D-alanyl-D-alanine + ADP + phosphate + H(+) [RHEA:28374]
Member: phospho-N-acetylmuramoyl-pentapeptide-transferase (EC 2.7.8.13). Genes: mraY (YH63_012645, A0A4U6BQN0)
  UDP-N-acetyl-alpha-D-muramoyl-L-alanyl-gamma-D-glutamyl-meso-2,6-diaminopimeloyl-D-alanyl-D-alanine + di-trans,octa-cis-undecaprenyl phosphate = di-trans,octa-cis-undecaprenyl diphospho-N-acetyl-alpha-D-muramoyl-L-alanyl-D-glutamyl-meso-2,6-diaminopimeloyl-D-alanyl-D-alanine + UMP [RHEA:28386]
Member: undecaprenyldiphospho-muramoylpentapeptide beta-N-acetylglucosaminyltransferase (EC 2.4.1.227). Genes: murG (YH63_012660, A0A4U6BTR3)
  di-trans,octa-cis-undecaprenyl diphospho-N-acetyl-alpha-D-muramoyl-L-alanyl-D-glutamyl-meso-2,6-diaminopimeloyl-D-alanyl-D-alanine + UDP-N-acetyl-alpha-D-glucosamine = di-trans,octa-cis-undecaprenyl diphospho-[N-acetyl-alpha-D-glucosaminyl-(1->4)]-N-acetyl-alpha-D-muramoyl-L-alanyl-D-glutamyl-meso-2,6-diaminopimeloyl-D-alanyl-D-alanine + UDP + H(+) [RHEA:31227]
Other members. Genes: YH63_002250 (A0A4U6BJH0), YH63_004230 (A0A4U6BLH8), murJ (YH63_006410, A0A4U6BLJ3), YH63_007250 (A0A4U6BLM8), YH63_010415 (A0A4U6BN41), YH63_010055 (A0A4U6BPC6), murJ (YH63_013825, A0A4U6BPJ9), YH63_008825 (A0A4U6BR67), YH63_018655 (A0A4U6BRQ8), YH63_011735 (A0A4U6BTA9), YH63_012305 (A0A4U6BW04), YH63_003180 (A0A4V6BDP4), YH63_007425 (A0A4V6BDX0), YH63_017530 (A0A4V6BEI4), YH63_008580 (A0A4V6BF15), YH63_012760 (A0A4V6BFK3)

Pathway: peptidoglycan biosynthesis (cell wall biogenesis) in Afipia massiliensis.
